Fatty acid biosynthesis in Cryobacterium psychrotolerans

Class: Lipid metabolism. Proteins placed by automatic annotation (unreviewed entries).

Member: beta-ketoacyl-[acyl-carrier-protein] synthase III (EC 2.3.1.180). Genes: fabH (SAMN05216282_10332, A0A1G8ZEZ4)
  malonyl-[ACP] + acetyl-CoA + H(+) = 3-oxobutanoyl-[ACP] + CO2 + CoA [RHEA:12080]
Member: beta-ketoacyl-[acyl-carrier-protein] synthase I (EC 2.3.1.41); beta-ketoacyl-[acyl-carrier-protein] synthase II (EC 2.3.1.179). Genes: SAMN05216282_10330 (A0A1G8ZE72)
  a fatty acyl-[ACP] + malonyl-[ACP] + H(+) = a 3-oxoacyl-[ACP] + holo-[ACP] + CO2 [RHEA:22836]
  (9Z)-hexadecenoyl-[ACP] + malonyl-[ACP] + H(+) = 3-oxo-(11Z)-octadecenoyl-[ACP] + holo-[ACP] + CO2 [RHEA:55040]
Other members. Genes: acpP (SAMN05216282_10331, A0A1G8ZCQ9), SAMN05216282_10844 (A0A1G9D1N9)
